Organism: Beta vulgaris
Source: MapMan bin assignment (PLAZA 5.0)

Genes assigned to this bin (1):
- EL10Ac7g18004

MapMan bin: Redox homeostasis > thiol-based redox regulation > thioredoxin reductase activities > ferredoxin-dependent thioredoxin reductase (FTR) complex > subunit beta
Identifier: 10.4.1.2.2
Parent bin: Redox homeostasis > thiol-based redox regulation > thioredoxin reductase activities > ferredoxin-dependent thioredoxin reductase (FTR) complex
